N-acetylneuraminate degradation in Pontibacillus marinus BH030004 = DSM 16465

Class: Amino-sugar metabolism. Proteins placed by automatic annotation (unreviewed entries).

Sub-pathway: D-fructose 6-phosphate from N-acetylneuraminate
Step 5 of 5: glucosamine-6-phosphate deaminase (EC 3.5.99.6). Genes: nagB (N783_08650, A0A0A5G8C6)
  alpha-D-glucosamine 6-phosphate + H2O = beta-D-fructose 6-phosphate + NH4(+) [RHEA:12172]
